# Longevity regulating pathway - Manis javanica (Malayan pangolin)
KEGG pathway mjv04211
Organism: Manis javanica (Malayan pangolin) (Eukaryotes > Animals > Mammals > Pholidota)
Genes are placed on KEGG's reference pathway by orthology. The organism may not use every step.
Class: Organismal Systems > Aging

## Interactions and regulation (reference wiring, genes placed by orthology)
- KL inhibits INSR and IRS1 group (IRS1, IRS2, IRS4, 108409367 [IRS3]).
- INSR activates IRS1 group.
- IRS1 group activates PIK3CD group (PIK3CD, PIK3CB, PIK3CA, PIK3R2, PIK3R1, PIK3R3).
- PIK3CD group activates Phosphatidylinositol-3,4,5-trisphosphate.
- Phosphatidylinositol-3,4,5-trisphosphate activates AKT2/AKT3/AKT1.
- AKT2/AKT3/AKT1 activates ADCY1 group (ADCY1, ADCY2, ADCY3, ADCY4, ADCY5, ADCY6, ADCY7, ADCY8, ADCY9).
- AKT2/AKT3/AKT1 activates MTOR/RPTOR/AKT1S1 by phosphorylation.
- AKT2/AKT3/AKT1 inhibits the complex of TSC2 + TSC1.
- AKT2/AKT3/AKT1 inhibits FOXO1/FOXO3 by phosphorylation.
- ADCY1 group activates 3',5'-Cyclic AMP.
- 3',5'-Cyclic AMP activates PRKACB.
- PRKACB inhibits FOXO1/FOXO3 by phosphorylation.
- PRKACB induces expression of EHMT2/EHMT1.
- FOXO1/FOXO3 induces expression of SOD2, CAT and ATG5.
- The complex of TSC2 + TSC1 inhibits RHEB.
- RHEB activates MTOR/RPTOR/AKT1S1.
- MTOR/RPTOR/AKT1S1 activates RPS6KB2/RPS6KB1 by phosphorylation.
- MTOR/RPTOR/AKT1S1 inhibits the complex of ULK1 + RB1CC1 + ATG13 + ATG101 and EIF4EBP1 by phosphorylation.
- EIF4EBP1 inhibits EIF4E2 group (EIF4E2, EIF4E1B, EIF4E, 108388478 [EIF4E]).
- INS activates INSR.
- IGF1 activates IGF1R.
- IGF1R activates HRAS group (HRAS, KRAS, NRAS, 118967667 [HRAS], 140842982 [HRAS], 140843067 [HRAS]).
- HRAS group activates PIK3CD group.
- KL inhibits IGF1R.
- Sirolimus activates MTOR/RPTOR/AKT1S1.
- ADIPOQ activates ADIPOR2/ADIPOR1.
- ADIPOR2/ADIPOR1 activates APPL1.
- APPL1 activates Calcium cation.
- Calcium cation activates CAMKK2.
- CAMKK2 activates PRKAA2 group (PRKAA2, PRKAA1, PRKAB2, PRKAB1, PRKAG1, PRKAG3, PRKAG2) and CAMK4 by phosphorylation.
- PRKAA2 group activates the complex of TSC2 + TSC1 by phosphorylation.
- PRKAA2 group activates NAD+.
- PRKAA2 group inhibits MTOR/RPTOR/AKT1S1.
- PRKAA2 group activates FOXO1/FOXO3.
- NAD+ activates SIRT1.
- SIRT1 activates PPARGC1A and FOXO1/FOXO3.
- SIRT1 inhibits BAX/118969429 [BAX], TP53/118974052 [TP53], NFKB1/RELA and PPARG.
- CAMK4 indirectly induces expression of PPARGC1A.
- Metformin indirectly activates PRKAA2 group.
- Metformin indirectly inhibits MTOR/RPTOR/AKT1S1.
- AMP indirectly activates STK11.
- STK11 activates PRKAA2 group by phosphorylation.
- TP53/118974052 [TP53] induces expression of SESN1/SESN3/SESN2.
- SESN1/SESN3/SESN2 activates PRKAA2 group.
- Resveratrol indirectly activates SIRT1.

## Genes
- PIK3CD (108390365): phosphatidylinositol 4,5-bisphosphate 3-kinase catalytic subunit delta isoform isoform X1 [K00922; EC 2.7.1.153]
- PIK3CB (108400388): phosphatidylinositol 4,5-bisphosphate 3-kinase catalytic subunit beta isoform isoform X3 [K00922; EC 2.7.1.153]
- PIK3CA (108406544): phosphatidylinositol 4,5-bisphosphate 3-kinase catalytic subunit alpha isoform [K00922; EC 2.7.1.153]
- BAX (108400315): apoptosis regulator BAX isoform X2 [K02159]
- 118969429: apoptosis regulator BAX [K02159]
- NFKB1 (108391706): nuclear factor NF-kappa-B p105 subunit [K02580]
- PIK3R2 (108383561): phosphatidylinositol 3-kinase regulatory subunit beta [K02649]
- PIK3R1 (108390475): phosphatidylinositol 3-kinase regulatory subunit alpha isoform X2 [K02649]
- PIK3R3 (108395975): phosphatidylinositol 3-kinase regulatory subunit gamma isoform X2 [K02649]
- HRAS (108408627): GTPase HRas isoform X1 [K02833]
- 118967667: GTPase HRas-like isoform X1 [K02833]
- 140842982: GTPase HRas [K02833]
- 140843067: GTPase HRas [K02833]
- EIF4E2 (108383725): eukaryotic translation initiation factor 4E type 2 isoform X3 [K03259]
- 108388478: translation initiation factor 4E [K03259]
- EIF4E1B (108402196): eukaryotic translation initiation factor 4E type 1B [K03259]
- EIF4E (108408568): eukaryotic translation initiation factor 4E isoform X1 [K03259]
- CAT (108384913): catalase isoform X1 [K03781; EC 1.11.1.6]
- PRKACB (108408343): cAMP-dependent protein kinase catalytic subunit beta isoform X1 [K04345; EC 2.7.11.11]
- ATF4 (108397369): cyclic AMP-dependent transcription factor ATF-4 [K04374]
- ATF2 (108396432): cyclic AMP-dependent transcription factor ATF-2 isoform X1 [K04450]
- TP53 (108404266): cellular tumor antigen p53 [K04451]
- 118974052: cellular tumor antigen p53 [K04451]
- AKT2 (108390484): RAC-beta serine/threonine-protein kinase isoform X1 [K04456; EC 2.7.11.1]
- AKT3 (108393746): RAC-gamma serine/threonine-protein kinase isoform X2 [K04456; EC 2.7.11.1]
- AKT1 (108397433): RAC-alpha serine/threonine-protein kinase [K04456; EC 2.7.11.1]
- INS (108402614): insulin [K04526]
- INSR (108404652): insulin receptor isoform X1 [K04527; EC 2.7.10.1]
- SOD2 (108400568): superoxide dismutase [Mn], mitochondrial [K04564; EC 1.15.1.1]
- RPS6KB2 (108393161): ribosomal protein S6 kinase beta-2 isoform X2 [K04688; EC 2.7.11.1]
- RPS6KB1 (108401175): ribosomal protein S6 kinase beta-1 isoform X1 [K04688; EC 2.7.11.1]
- RELA (108397005): transcription factor p65 isoform X1 [K04735]
- IGF1R (108403280): insulin-like growth factor 1 receptor isoform X1 [K05087; EC 2.7.10.1]
- IGF1 (108410340): insulin-like growth factor 1 isoform X2 [K05459]
- CAMK4 (108390709): calcium/calmodulin-dependent protein kinase type IV isoform X1 [K05869; EC 2.7.11.17]
- CREB1 (108396160): cyclic AMP-responsive element-binding protein 1 isoform X1 [K05870]
- IRS2 (108403230): insulin receptor substrate 2 isoform X1 [K07187]
- PRKAA2 (108384981): 5'-AMP-activated protein kinase catalytic subunit alpha-2 isoform X1 [K07198; EC 2.7.11.31]
- PRKAA1 (108408223): 5'-AMP-activated protein kinase catalytic subunit alpha-1 isoform X3 [K07198; EC 2.7.11.31]
- PRKAB2 (108403327): 5'-AMP-activated protein kinase subunit beta-2 [K07199]
- PRKAB1 (108408200): 5'-AMP-activated protein kinase subunit beta-1 isoform X2 [K07199]
- PRKAG1 (108383453): 5'-AMP-activated protein kinase subunit gamma-1 isoform X1 [K07200]
- PRKAG3 (108390518): 5'-AMP-activated protein kinase subunit gamma-3 isoform X1 [K07200]
- PRKAG2 (108405748): 5'-AMP-activated protein kinase subunit gamma-2 isoform X1 [K07200]
- FOXO1 (108409638): forkhead box protein O1 [K07201]
- PPARGC1A (108392879): peroxisome proliferator-activated receptor gamma coactivator 1-alpha isoform X1 [K07202]
- MTOR (108390746): serine/threonine-protein kinase mTOR isoform X1 [K07203; EC 2.7.11.1]
- RPTOR (108398121): regulatory-associated protein of mTOR isoform X1 [K07204]
- EIF4EBP1 (108409141): eukaryotic translation initiation factor 4E-binding protein 1 [K07205]
- TSC1 (108386004): hamartin isoform X1 [K07206]
- TSC2 (108410254): tuberin isoform X9 [K07207]
- RHEB (108387268): GTP-binding protein Rheb isoform X1 [K07208]
- ADIPOQ (108396781): adiponectin [K07296]
- ADIPOR2 (108395655): adiponectin receptor protein 2 isoform X2 [K07297]
- ADIPOR1 (108396313): adiponectin receptor protein 1 [K07297]
- STK11 (108399430): serine/threonine-protein kinase STK11 isoform X4 [K07298; EC 2.7.11.1]
- CAMKK2 (108384598): calcium/calmodulin-dependent protein kinase kinase 2 isoform X1 [K07359; EC 2.7.11.17]
- KRAS (108395842): GTPase KRas isoform X1 [K07827]
- NRAS (108398047): GTPase NRas [K07828]
- ADCY1 (108403511): adenylate cyclase type 1 isoform X1 [K08041; EC 4.6.1.1]
- ADCY2 (108409724): adenylate cyclase type 2 isoform X1 [K08042; EC 4.6.1.1]
- ADCY3 (108397345): adenylate cyclase type 3 isoform X1 [K08043; EC 4.6.1.1]
- ADCY4 (108410207): adenylate cyclase type 4 isoform X1 [K08044; EC 4.6.1.1]
- ADCY5 (108396721): adenylate cyclase type 5 isoform X4 [K08045; EC 4.6.1.1]
- ADCY6 (108383520): adenylate cyclase type 6 isoform X1 [K08046; EC 4.6.1.1]
- ADCY7 (108407296): adenylate cyclase type 7 isoform X2 [K08047; EC 4.6.1.1]
- ADCY8 (108397669): adenylate cyclase type 8 isoform X1 [K08048; EC 4.6.1.1]
- ADCY9 (108388549): adenylate cyclase type 9 [K08049; EC 4.6.1.1]
- ATG13 (108403300): autophagy-related protein 13 isoform X1 [K08331]
- ATG5 (108409843): autophagy protein 5 isoform X1 [K08339]
- PPARG (108394347): peroxisome proliferator-activated receptor gamma isoform X1 [K08530]
- APPL1 (108397387): DCC-interacting protein 13-alpha isoform X1 [K08733]
- CREB5 (108405132): cyclic AMP-responsive element-binding protein 5 isoform X3 [K09047]
- CREB3L3 (108385045): cyclic AMP-responsive element-binding protein 3-like protein 3 isoform X1 [K09048]
- CREB3L2 (108401935): cyclic AMP-responsive element-binding protein 3-like protein 2 [K09048]
- CREB3L1 (108406808): cyclic AMP-responsive element-binding protein 3-like protein 1 isoform X2 [K09048]
- CREB3 (108407563): cyclic AMP-responsive element-binding protein 3 [K09048]
- CREB3L4 (108408210): cyclic AMP-responsive element-binding protein 3-like protein 4 [K09048]
- ATF6B (108393793): cyclic AMP-dependent transcription factor ATF-6 beta isoform X1 [K09049]
- FOXO3 (108390100): forkhead box protein O3 isoform X1 [K09408]
- SESN1 (108386693): sestrin-1 isoform X1 [K10141]
- SESN3 (108388035): sestrin-3 isoform X1 [K10141]
- SIRT1 (108407546): NAD-dependent protein deacetylase sirtuin-1 isoform X2 [K11411; EC 2.3.1.286]
- EHMT2 (108400840): histone-lysine N-methyltransferase EHMT2 isoform X1 [K11420; EC 2.1.1.355]
- EHMT1 (108404637): histone-lysine N-methyltransferase EHMT1 isoform X1 [K11420; EC 2.1.1.355]
- KL (108409480): klotho [K14756; EC 3.2.1.31]
- IRS1 (108397189): insulin receptor substrate 1 [K16172]
- AKT1S1 (108383352): proline-rich AKT1 substrate 1 isoform X2 [K16184]
- 108409367: insulin receptor substrate 3 [K17445]
- IRS4 (108406099): insulin receptor substrate 4 [K17446]
- RB1CC1 (108394198): RB1-inducible coiled-coil protein 1 isoform X1 [K17589]
- ATG101 (108398273): autophagy-related protein 101 [K19730]
- SESN2 (108395476): sestrin-2 [K20394]
- ULK1 (108399379): serine/threonine-protein kinase ULK1 isoform X1 [K21357; EC 2.7.11.1]
